# Protein homeostasis > ubiquitin-proteasome system > membrane-associated protein degradation > ER-associated protein degradation (ERAD) > HRD1 E3 ubiquitin ligase complex > substrate recruitment component OS9

Organism: Triticum aestivum
Source: MapMan bin assignment (PLAZA 5.0)

Genes assigned to this bin (3):
- LOC123149533 (protein OS-9 homolog)
- LOC123159173 (protein OS-9 homolog)
- LOC123166925 (protein OS-9 homolog)

Identifier: 19.2.4.2.1.4
Parent bin: Protein homeostasis > ubiquitin-proteasome system > membrane-associated protein degradation > ER-associated protein degradation (ERAD) > HRD1 E3 ubiquitin ligase complex
